Organism: Aegilops tauschii
Source: MapMan bin assignment (PLAZA 5.0)

Pentakisphosphate (1):
AET2Gv21094300

Polyphosphate multikinase (1):
AET7Gv21033900

Polyphosphate (4):
AET7Gv20408600 AET4Gv20118700 AET1Gv20505300 AET4Gv20592900

Bifunctional pyrophosphate phosphatase (2):
AET3Gv20731000, AET4Gv20052800

MapMan bin: Multi-process regulation > phosphatidylinositol and inositol phosphate system > biosynthesis > inositol phosphate kinase activities
Identifier: 27.5.1.5
Parent bin: Multi-process regulation > phosphatidylinositol and inositol phosphate system > biosynthesis
Child terms with annotated genes: Multi-process regulation > phosphatidylinositol and inositol phosphate system > biosynthesis > inositol phosphate kinase activities > inositol pentakisphosphate kinase (IPK1) (1); Multi-process regulation > phosphatidylinositol and inositol phosphate system > biosynthesis > inositol phosphate kinase activities > inositol polyphosphate multikinase (IPK2) (1); Multi-process regulation > phosphatidylinositol and inositol phosphate system > biosynthesis > inositol phosphate kinase activities > inositol polyphosphate kinase (ITPK) (4); Multi-process regulation > phosphatidylinositol and inositol phosphate system > biosynthesis > inositol phosphate kinase activities > bifunctional inositol pyrophosphate kinase and phosphatase (VIP) (2)
